Glycerol degradation via glycerol kinase pathway in Ascoidea rubescens DSM 1968

Class: Polyol metabolism. Proteins placed by automatic annotation (unreviewed entries).

Other members. Genes: ASCRUDRAFT_40081 (A0A1D2V8Z4)
